# Bacillus thuringiensis IMBL-B9

Carbohydrate-active enzymes of this genome, by CAZy family (locus or protein name [GenBank protein]).
Taxonomy ID: 1428
Lineage: cellular organisms; Bacteria; Bacillati; Bacillota; Bacilli; Caryophanales; Bacillaceae; Bacillus; Bacillus cereus group
Glycoside Hydrolases (GH) in 38 proteins; GlycosylTransferases (GT) in 53 proteins; Polysaccharide Lyases (PL) in 2 proteins; Carbohydrate Esterases (CE) in 13 proteins; Auxiliary Activitys (AA) in 3 proteins; Carbohydrate-Binding Modules (CBM) in 17 proteins

GH1
  J2N67_004839 (BglC) [USP54590.1]
GH4
  J2N67_003242 (LicH) [USP53024.1]
GH5
  J2N67_005086 [USP54837.1]
GH8
  J2N67_000181 [USP50079.1]
GH13
  J2N67_004583 (Mall_2) [USP54334.1]
  J2N67_002260 (TreA) [USP52134.1]
  J2N67_005140 (AmyS) [USP54891.1]
  J2N67_002476 (Mall_1) [USP52331.1]
  J2N67_001582 [USP51479.1]
GH18
  J2N67_004872 (ChiD) [USP54623.1]
GH18+CBM2
  J2N67_002462 (Chia1) [USP52317.1]
GH18+CE4+GT2
  J2N67_005193 (Arnc_3) [USP54944.1]
GH23
  J2N67_000280 (fragment) [USP50178.1]
  J2N67_005862 (fragment) [USP55613.1]
  J2N67_005864 (fragment) [USP55615.1]
  J2N67_006243 (IaP) [USP55994.1]
  J2N67_001079 (MltF) [USP50977.1]
GH25
  J2N67_006543 [USP56294.1]
  J2N67_000454 [USP50352.1]
  J2N67_005729 [USP55480.1]
  J2N67_004912 [USP54663.1]
  J2N67_002523 (LyC) [USP52378.1]
GH73
  J2N67_006467 (MepM) [USP56218.1]
  J2N67_006337 (NlpD) [USP56088.1]
  J2N67_000257 [USP50155.1]
  J2N67_001944 [USP51841.1]
GH113
  J2N67_005342 [USP55093.1]
GH126
  J2N67_003230 [USP53012.1]
GH170
  J2N67_001997 [USP51894.1]
  J2N67_002034 [USP51931.1]
  J2N67_002028 [USP51925.1]
GHnc
  J2N67_000852 [USP50750.1]
  J2N67_006386 (MepH) [USP56137.1]
GT1
  J2N67_000138 (TylcV) [USP50036.1]
  J2N67_000684 (Oled_1) [USP50582.1]
  J2N67_005760 (Oled_2) [USP55511.1]
GT2
  J2N67_001152 (Tuag_1) (fragment) [USP51050.1]
  J2N67_003183 (Tuag_3) [USP52965.1]
  J2N67_000495 [USP50393.1]
  J2N67_005190 [USP54941.1]
  J2N67_003022 [USP52804.1]
  J2N67_001532 [USP51429.1]
  J2N67_003179 [USP52961.1]
  J2N67_003016 (CsbB) [USP52798.1]
  J2N67_003019 (Arnc_2) [USP52801.1]
  J2N67_001528 [USP51425.1]
  J2N67_001153 (Tuag_2) (fragment) [USP51051.1]
  J2N67_003182 [USP52964.1]
  J2N67_003212 [USP52994.1]
GT2+GT2
  J2N67_005538 [USP55289.1]
  J2N67_005540 [USP55291.1]
  J2N67_000878 [USP50776.1]
  J2N67_002404 (Arnc_1) [USP52259.1]
  J2N67_002401 [USP52256.1]
  J2N67_005543 [USP55294.1]
  J2N67_005539 [USP55290.1]
GT4
  J2N67_003181 (Msha_2) [USP52963.1]
  J2N67_003774 (Mgta_2) [USP53529.1]
  J2N67_001151 (Msha_1) [USP51049.1]
  J2N67_001206 (Bsha_1) [USP51104.1]
  J2N67_003028 (Bsha_2) [USP52810.1]
GT4+GT2
  J2N67_002636 [USP52485.1]
GT5
  J2N67_003662 (GlgA) [USP53417.1]
GT26
  J2N67_005682 (TarA) [USP55433.1]
  J2N67_003029 (TagA) [USP52811.1]
GT28
  J2N67_004690 (Murg_2) [USP54441.1]
  J2N67_004850 (Murg_3) [USP54601.1]
  J2N67_002398 (UgtP) [USP52253.1]
  J2N67_004335 (Murg_1) [USP54086.1]
GT35
  J2N67_003663 (GlgP) [USP53418.1]
GT51
  J2N67_000441 (Mtga_1) [USP50339.1]
  J2N67_003073 (PbpG) [USP52855.1]
  J2N67_001192 (PonA) [USP51090.1]
  J2N67_002349 (Mtga_2) [USP52222.1]
  J2N67_001681 (Pbpf_2) [USP51578.1]
  J2N67_001289 (Pbpf_1) [USP51187.1]
GT102
  J2N67_000494 [USP50392.1]
GT119
  J2N67_004429 (Roda_2) [USP54180.1]
  J2N67_001533 (Roda_1) [USP51430.1]
  J2N67_004689 (Ftsw_4) [USP54440.1]
  J2N67_004650 (Ftsw_3) [USP54401.1]
  J2N67_000021 (Ftsw_1) [USP49919.1]
GT121
  J2N67_001154 (TuaE) [USP51052.1]
GTnc+GTnc
  J2N67_005099 [USP54850.1]
PL9
  J2N67_000268 (fragment) [USP50166.1]
  J2N67_000270 (fragment) [USP50168.1]
CE4
  J2N67_005613 [USP55364.1]
  J2N67_002422 (PdaA) [USP52277.1]
  J2N67_004984 [USP54735.1]
  J2N67_000252 [USP50150.1]
  J2N67_003247 [USP53029.1]
  J2N67_000860 [USP50758.1]
  J2N67_005398 [USP55149.1]
  J2N67_000847 [USP50745.1]
  J2N67_002786 [USP52600.1]
  J2N67_004793 [USP54544.1]
CE9
  J2N67_004532 (NagA) [USP54283.1]
CE14
  J2N67_001207 (Bshb1) [USP51105.1]
AA10
  J2N67_005724 (Gbpa_2) [USP55475.1]
AA10+CBM5
  J2N67_005761 (Gbpa_3) [USP55512.1]
  J2N67_005108 (Gbpa_1) [USP54859.1]
CBM5
  J2N67_005087 [USP54838.1]
CBM13
  J2N67_003431 (BinB) [USP53211.1]
CBM16
  J2N67_003428 [USP53208.1]
CBM34+GH13
  J2N67_004584 (NplT) [USP54335.1]
CBM48+GH13
  J2N67_000001 (Amyx_1) (fragment) [USP49899.1]
  J2N67_003659 (GlgB) [USP53414.1]
CBM50
  J2N67_004110 (ExsA) [USP53863.1]
  J2N67_001263 [USP51161.1]
  J2N67_004078 [USP53831.1]
  J2N67_001256 [USP51154.1]
CBM50+CBM50
  J2N67_004836 [USP54587.1]
CBM50+CBM50+GH18
  J2N67_004995 (YaaH) [USP54746.1]
CBM68+CBM48+GH13
  J2N67_003833 (Amyx_2) [USP53588.1]